Desulfomicrobium baculatum DSM 4028

Carbohydrate-active enzymes of this genome, by CAZy family (locus or protein name [GenBank protein]).
Taxonomy ID: 525897
Lineage: cellular organisms; Bacteria; Pseudomonadati; Thermodesulfobacteriota; Desulfovibrionia; Desulfovibrionales; Desulfomicrobiaceae; Desulfomicrobium; Desulfomicrobium baculatum
Glycoside Hydrolases (GH) in 14 proteins; GlycosylTransferases (GT) in 79 proteins; Carbohydrate Esterases (CE) in 1 proteins; Auxiliary Activitys (AA) in 1 proteins; Carbohydrate-Binding Modules (CBM) in 2 proteins

GH3 (1): Dbac_2928 [ACU91003.1]
GH13 (1): Dbac_2914 [ACU90989.1]
GH23 (3): Dbac_1129 [ACU89233.1]; Dbac_1892 [ACU89983.1]; Dbac_1248 [ACU89351.1]
GH23+CBM50+CBM50+CBM50 (1): Dbac_2728 [ACU90804.1]
GH57 (1): Dbac_3241 [ACU91316.1]
GH77 (1): Dbac_2959 [ACU91034.1]
GH102 (1): Dbac_0295 [ACU88422.1]
GH186 (2): Dbac_0233 [ACU88360.1]; Dbac_0593 [ACU88717.1]
GT1 (3): Dbac_0360 [ACU88487.1]; Dbac_0356 [ACU88483.1]; Dbac_0333 [ACU88460.1]
GT2 (22): Dbac_1763 [ACU89854.1]; Dbac_2545 [ACU90622.1]; Dbac_2214 [ACU90296.1]; Dbac_0084 [ACU88214.1]; Dbac_0232 [ACU88359.1]; Dbac_1624 [ACU89716.1]; Dbac_0114 [ACU88243.1]; Dbac_0591 [ACU88715.1]; Dbac_3292 [ACU91364.1]; Dbac_0117 [ACU88246.1]; Dbac_0128 [ACU88256.1]; Dbac_2551 [ACU90628.1]; Dbac_3263 [ACU91337.1]; Dbac_3264 [ACU91338.1]; Dbac_3281 [ACU91355.1]; Dbac_1116 [ACU89220.1]; Dbac_1269 [ACU89371.1]; Dbac_1272 [ACU89374.1]; Dbac_1274 [ACU89376.1]; Dbac_2546 [ACU90623.1]; Dbac_3151 [ACU91226.1]; Dbac_3280 [ACU91354.1]
GT4 (22): Dbac_0358 [ACU88485.1]; Dbac_0230 [ACU88357.1]; Dbac_0126 [ACU88254.1]; Dbac_1704 [ACU89795.1]; Dbac_3299 [ACU91371.1]; Dbac_2705 [ACU90781.1]; Dbac_2912 [ACU90987.1]; Dbac_2206 [ACU90288.1]; Dbac_2511 [ACU90590.1]; Dbac_0231 [ACU88358.1]; Dbac_0503 [ACU88627.1]; Dbac_0359 [ACU88486.1]; Dbac_1187 [ACU89291.1]; Dbac_1702 [ACU89793.1]; Dbac_1755 [ACU89846.1]; Dbac_1934 [ACU90023.1]; Dbac_2209 [ACU90291.1]; Dbac_2550 [ACU90627.1]; Dbac_3288 [ACU91360.1]; Dbac_3293 [ACU91365.1]; Dbac_1720 [ACU89811.1]; Dbac_2949 [ACU91024.1]
GT4+GTnc+GT2 (1): Dbac_0118 [ACU88247.1]
GT5 (1): Dbac_0106 [ACU88235.1]
GT9 (5): Dbac_0229 [ACU88356.1]; Dbac_2512 [ACU90591.1]; Dbac_0100 [ACU88229.1]; Dbac_0690 [ACU88813.1]; Dbac_1747 [ACU89838.1]
GT11 (1): Dbac_2552 [ACU90629.1]
GT19 (1): Dbac_2423 [ACU90502.1]
GT26 (2): Dbac_1003 [ACU89117.1]; Dbac_3294 [ACU91366.1]
GT28 (1): Dbac_2606 [ACU90683.1]
GT30 (1): Dbac_0135 [ACU88263.1]
GT35 (2): Dbac_2874 [ACU90949.1]; Dbac_1498 [ACU89591.1]
GT41 (1): Dbac_1874 [ACU89965.1]
GT51 (3): Dbac_2639 [ACU90716.1]; Dbac_0081 [ACU88211.1]; Dbac_3215 [ACU91290.1]
GT66 (1): Dbac_3265 [ACU91339.1]
GT84+GH189+GH94 (1): Dbac_2188 [ACU90272.1]
GT119 (2): Dbac_2607 [ACU90684.1]; Dbac_3360 [ACU91432.1]
GT121 (3): Dbac_2212 [ACU90294.1]; Dbac_3295 [ACU91367.1]; Dbac_1691 [ACU89783.1]
GTnc (4): Dbac_0115 [ACU88244.1]; Dbac_2210 [ACU90292.1]; Dbac_0112 [ACU88241.1]; Dbac_3282 [ACU91356.1]
CE11 (1): Dbac_2789 [ACU90865.1]
AA18 (1): Dbac_0960 [ACU89075.1]
CBM48+GH13 (1): Dbac_2960 [ACU91035.1]